# Lysine degradation - Mucilaginibacter ginsenosidivorax
KEGG pathway mgk00310
Organism: Mucilaginibacter ginsenosidivorax (Prokaryotes > Bacteria > Bacteroidota > Mucilaginibacter)
Derived from the reference map by orthology, which does not show that the pathway is active here.
Class: Metabolism > Amino acid metabolism

Reactions:
(S)-2-Hydroxyglutarate => 2-Oxoglutarate. (S)-2-Hydroxyglutarate + Quinone <=> 2-Oxoglutarate + Hydroquinone (R12217, EC 1.1.5.13). Catalysed by (S)-2-hydroxyglutarate dehydrogenase: lhgO (FSB76_19925).
Glutaryl-CoA => Crotonoyl-CoA. Glutaryl-CoA + Electron-transferring flavoprotein <=> Crotonoyl-CoA + Reduced electron-transferring flavoprotein + CO2 (R02488, EC 1.3.8.6). Catalysed by glutaryl-CoA dehydrogenase: FSB76_30325.
Acetoacetyl-CoA => Acetyl-CoA. 2 Acetyl-CoA <=> CoA + Acetoacetyl-CoA (R00238, EC 2.3.1.9). Catalysed by acetyl-CoA C-acetyltransferase: FSB76_04645.
L-2-Aminoadipate 6-semialdehyde <=> L-2-Aminoadipate (R13037). Catalysed by L-aminoadipate-semialdehyde dehydrogenase: FSB76_14705.
[Dihydrolipoyllysine-residue succinyltransferase] S-glutaryldihydrolipoyllysine => Glutaryl-CoA. Glutaryl-CoA + Enzyme N6-(dihydrolipoyl)lysine <=> CoA + [Dihydrolipoyllysine-residue succinyltransferase] S-glutaryldihydrolipoyllysine (R02571, EC 2.3.1.61). Catalysed by 2-oxoglutarate dehydrogenase E2 component (dihydrolipoamide succinyltransferase): odhB (FSB76_07870), FSB76_31440.
Enzyme N6-(dihydrolipoyl)lysine => Enzyme N6-(lipoyl)lysine. Enzyme N6-(dihydrolipoyl)lysine + NAD+ <=> Enzyme N6-(lipoyl)lysine + NADH + H+ (R07618, EC 1.8.1.4). Catalysed by dihydrolipoyl dehydrogenase: lpdA (FSB76_08505), lpdA (FSB76_25840).
